A KEGG organism pathway
Organism: Gleimia hominis (Prokaryotes > Bacteria > Actinomycetota > Gleimia)
Projected from a reference pathway through KEGG orthologs, so not all of it need apply to this organism.

Interactions and regulation (reference wiring, genes placed by orthology)
* Key: -> activation, -| inhibition, => induced expression, =| repressed expression, --- binding, -+- dissociation, ..> indirect effect, -/- lost interaction, ... state change.
* Orthophosphate is linked to the complex of pstB + pstA + pstC + pstS (relation type not given)
* Fe3+ is linked to the complex of CJ187_003555 [afuC] + CJ187_003550 [afuB]/CJ187_007560 [afuB] + CJ187_003545 [afuA] (relation type not given)
* Molybdate is linked to the complex of CJ187_001625 [modC] + modA (relation type not given)
* L-Glutamate is linked to the complex of CJ187_006825 [gluA] + CJ187_006840 [gluD] + CJ187_006835 [gluC] + CJ187_006830 [gluB] (relation type not given)
* Lipoprotein is linked to CJ187_000740 [lolD] (relation type not given)
* L-Arginine/L-Lysine/L-Histidine is linked to CJ187_001750 [artR] (relation type not given)
* Maltose/Maltodextrin is linked to ugpC (relation type not given)
* Betaine/Choline/L-Proline is linked to the complex of CJ187_008415 [proV] + CJ187_008420 [proW] + CJ187_008425 [proX] (relation type not given)
* Betaine/Choline/L-Proline is linked to the complex of CJ187_004940 [opuA] + CJ187_004930 [opuBD]/CJ187_004935 [opuBD] + CJ187_004925 [opuC] (relation type not given)
* Galactose oligosaccharide/Cyclomaltodextrin/Maltodextrin is linked to ugpC (relation type not given)
* Melibiose/Raffinose/Isomaltotriose is linked to the complex of ugpC + CJ187_003070 [msmG] + CJ187_003075 [msmF] + CJ187_003080 [msmE] (relation type not given)
* Mannitol/D-Sorbitol is linked to ugpC (relation type not given)
* D-Methionine is linked to the complex of CJ187_007055 [metN] + CJ187_007050 [metI] + CJ187_007045 [metQ] (relation type not given)
* Sucrose/Maltose/alpha,alpha-Trehalose is linked to ugpC (relation type not given)
* Oligopeptide is linked to the complex of CJ187_007310 [oppF] + CJ187_007305 [oppC] + CJ187_007300 [oppB] + CJ187_007295 [oppA] (relation type not given)
* Glutathione is linked to the complex of CJ187_005125 [gsiA] + CJ187_005130 [gsiD] + CJ187_005135 [gsiC] + CJ187_005120 [gsiB] (relation type not given)
* Cellobiose is linked to the complex of ugpC + CJ187_001205 [cebG]/CJ187_006080 [cebG] + CJ187_001210 [cebF]/CJ187_006085 [cebF] + CJ187_001215 [cebE]/CJ187_006090 [cebE] (relation type not given)
* Chitobiose is linked to the complex of CJ187_007120 [chiG] + CJ187_007125 [chiF] + CJ187_007130 [chiE] (relation type not given)
* alpha-1,5-L-Arabinobiose/alpha-1,5-L-Arabinotriose/alpha-1,5-L-Arabinotetraose is linked to ugpC (relation type not given)
* Chitobiose is linked to ugpC (relation type not given)
* D-Glucose/D-Mannose is linked to the complex of ugpC + CJ187_005440 [gtsC] + CJ187_005445 [gtsB] + CJ187_005450 [gtsA] (relation type not given)
* Adenosine/Inosine/Uridine is linked to the complex of CJ187_001085 [bmpA] + CJ187_001100 [nupC] + CJ187_001090 [nupA] + CJ187_001095 [nupB] (relation type not given)
* Zinc cation is linked to the complex of CJ187_002295 [znuC] + CJ187_002290 [znuB] + CJ187_002300 [znuA] (relation type not given)
* Biotin is linked to CJ187_008960 [bioY] (relation type not given)
* Biotin is linked to the complex of CJ187_000135 [ecfT] group (CJ187_000135 [ecfT], CJ187_003880 [ecfT], CJ187_005460 [ecfT], CJ187_006690 [ecfT]) + CJ187_008960 [bioY] (relation type not given)
* sn-Glycerol 3-phosphate is linked to the complex of CJ187_005615 [ugpC] + CJ187_005605 [ugpE] + CJ187_005600 [ugpA] + CJ187_005610 [ugpB] (relation type not given)

Genes
* modA (CJ187_001630): molybdate ABC transporter substrate-binding protein [K02020]
* CJ187_001625: ABC transporter permease [K02017; EC 7.3.2.5]
* CJ187_003545: extracellular solute-binding protein [K02012]
* CJ187_003550: ABC transporter permease subunit [K02011]
* CJ187_007560: extracellular solute-binding protein [K02011]
* CJ187_003555: ATP-binding cassette domain-containing protein [K02010; EC 7.2.2.7]
* CJ187_008425: glycine betaine ABC transporter substrate-binding protein [K02002]
* CJ187_008420: ABC transporter permease subunit [K02001]
* CJ187_008415: glycine betaine/L-proline ABC transporter ATP-binding protein [K02000; EC 7.6.2.9]
* CJ187_004925: ABC transporter substrate-binding protein [K05845]
* CJ187_004930: ABC transporter permease [K05846]
* CJ187_004935: ABC transporter permease subunit [K05846]
* CJ187_004940: ABC transporter ATP-binding protein [K05847; EC 7.6.2.9]
* ugpC (CJ187_005905): sn-glycerol-3-phosphate ABC transporter ATP-binding protein UgpC [K10112; EC 7.5.2.-]
* CJ187_003080: extracellular solute-binding protein [K10117]
* CJ187_003075: sugar ABC transporter permease [K10118]
* CJ187_003070: carbohydrate ABC transporter permease [K10119]
* CJ187_001215: extracellular solute-binding protein [K10240]
* CJ187_006090: ABC transporter substrate-binding protein [K10240]
* CJ187_001210: sugar ABC transporter permease [K10241]
* CJ187_006085: sugar ABC transporter permease [K10241]
* CJ187_001205: carbohydrate ABC transporter permease [K10242]
* CJ187_006080: carbohydrate ABC transporter permease [K10242]
* CJ187_007130: extracellular solute-binding protein [K17244]
* CJ187_007125: sugar ABC transporter permease [K17245]
* CJ187_007120: carbohydrate ABC transporter permease [K17246]
* CJ187_001085: BMP family ABC transporter substrate-binding protein [K07335]
* CJ187_001095: ABC transporter permease [K23535]
* CJ187_001100: ABC transporter permease [K23536]
* CJ187_001090: ATP-binding cassette domain-containing protein [K23537]
* CJ187_005450: ABC transporter substrate-binding protein [K17315]
* CJ187_005445: sugar ABC transporter permease [K17316]
* CJ187_005440: carbohydrate ABC transporter permease [K17317]
* CJ187_005610: ABC transporter substrate-binding protein [K05813]
* CJ187_005600: sugar ABC transporter permease [K05814]
* CJ187_005605: carbohydrate ABC transporter permease [K05815]
* CJ187_005615: ATP-binding cassette domain-containing protein [K05816; EC 7.6.2.10]
* pstS (CJ187_005940): phosphate ABC transporter substrate-binding protein PstS [K02040]
* pstC (CJ187_005935): phosphate ABC transporter permease subunit PstC [K02037]
* pstA (CJ187_005930): phosphate ABC transporter permease PstA [K02038]
* pstB (CJ187_005925): phosphate ABC transporter ATP-binding protein PstB [K02036; EC 7.3.2.1]
* CJ187_006830: glutamate ABC transporter substrate-binding protein [K10005]
* CJ187_006835: amino acid ABC transporter permease [K10006]
* CJ187_006840: amino acid ABC transporter permease [K10007]
* CJ187_006825: amino acid ABC transporter ATP-binding protein [K10008; EC 7.4.2.1]
* CJ187_001750: amino acid ABC transporter ATP-binding protein [K23060; EC 7.4.2.1]
* CJ187_007045: MetQ/NlpA family ABC transporter substrate-binding protein [K02073]
* CJ187_007050: methionine ABC transporter permease [K02072]
* CJ187_007055: ATP-binding cassette domain-containing protein [K02071]
* CJ187_007295: ABC transporter substrate-binding protein [K15580]
* CJ187_007300: ABC transporter permease [K15581]
* CJ187_007305: ABC transporter permease [K15582]
* CJ187_007310: ABC transporter ATP-binding protein [K10823]
* CJ187_005120: ABC transporter family substrate-binding protein [K13889]
* CJ187_005135: ABC transporter permease [K13890]
* CJ187_005130: ABC transporter permease [K13891]
* CJ187_005125: ABC transporter ATP-binding protein [K13892]
* CJ187_002300: metal ABC transporter substrate-binding protein [K09815]
* CJ187_002290: metal ABC transporter permease [K09816]
* CJ187_002295: metal ABC transporter ATP-binding protein [K09817; EC 7.2.2.20]
* CJ187_008960: biotin transporter BioY [K03523]
* CJ187_000135: energy-coupling factor transporter transmembrane component T [K16785]
* CJ187_003880: energy-coupling factor transporter transmembrane component T [K16785]
* CJ187_005460: energy-coupling factor transporter transmembrane component T [K16785]
* CJ187_006690: energy-coupling factor transporter transmembrane component T [K16785]
* CJ187_000740: ABC transporter ATP-binding protein [K09810; EC 7.6.2.-]
* ftsX (CJ187_001410): permease-like cell division protein FtsX [K09811]
* ftsE (CJ187_001405): cell division ATP-binding protein FtsE [K09812]
* CJ187_003870: ABC transporter ATP-binding protein [K14698; EC 7.-.-.-]
* CJ187_006675: ABC transporter ATP-binding protein [K14698; EC 7.-.-.-]
* CJ187_003865: ABC transporter ATP-binding protein [K14699; EC 7.-.-.-]
* CJ187_006680: ABC transporter ATP-binding protein [K14699; EC 7.-.-.-]
* CJ187_002360: ABC transporter ATP-binding protein [K18887]
* CJ187_002365: ABC transporter ATP-binding protein [K18888]
* cydC (CJ187_003960): thiol reductant ABC exporter subunit CydC [K16012]
* cydD (CJ187_003955): thiol reductant ABC exporter subunit CydD [K16013]

Name of this pathway: ABC transporters - Gleimia hominis
KEGG pathway ghm02010
Class: Environmental Information Processing > Membrane transport

The ATP-binding cassette (ABC) transporters form one of the largest known protein families, and are widespread in bacteria, archaea, and eukaryotes. They couple ATP hydrolysis to active transport of a wide variety of substrates such as ions, sugars, lipids, sterols, peptides, proteins, and drugs. The structure of a prokaryotic ABC transporter usually consists of three components; typically two integral membrane proteins each having six transmembrane segments, two peripheral proteins that bind and hydrolyze ATP, and a periplasmic (or lipoprotein) substrate-binding protein. Many of the genes for the three components form operons as in fact observed in many bacterial and archaeal genomes. On the other hand, in a typical eukaryotic ABC transporter, the membrane spanning protein and the ATP-binding protein are fused, forming a multi-domain protein with the membrane-spanning domain (MSD) and the nucleotide-binding domain (NBD).
